Entner-Doudoroff pathway in Pseudomonas corrugata

Class: Carbohydrate metabolism. Proteins placed by automatic annotation (unreviewed entries).

Member: phosphogluconate dehydratase (EC 4.2.1.12). Genes: edd (ALQ77_00355, A0A3M3EGK2)
  6-phospho-D-gluconate = 2-dehydro-3-deoxy-6-phospho-D-gluconate + H2O [RHEA:17277]
